Folate biosynthesis - Thermus brockianus
KEGG pathway tbc00790
Organism: Thermus brockianus (Prokaryotes > Bacteria > Deinococcota > Thermus)
Projected from a reference pathway through KEGG orthologs, so not all of it need apply to this organism.
Class: Metabolism > Metabolism of cofactors and vitamins

[Molybdenum cofactor biosynthesis, GTP => molybdenum cofactor (module M00880, complete in this genome)]
(1) GTP => (8S)-3',8-Cyclo-7,8-dihydroguanosine 5'-triphosphate. GTP + S-Adenosyl-L-methionine + Reduced acceptor <=> (8S)-3',8-Cyclo-7,8-dihydroguanosine 5'-triphosphate + 5'-Deoxyadenosine + L-Methionine + Acceptor (R09394, EC 4.1.99.22). Catalysed by GTP 3',8-cyclase: A0O31_01011.
(2) (8S)-3',8-Cyclo-7,8-dihydroguanosine 5'-triphosphate => Precursor Z. (8S)-3',8-Cyclo-7,8-dihydroguanosine 5'-triphosphate + H2O <=> Precursor Z + Diphosphate (R11372, EC 4.6.1.17). Catalysed by cyclic pyranopterin monophosphate synthase: A0O31_01002.
(3) Precursor Z => Molybdopterin. Precursor Z + 2 Thiocarboxy-[sulfur-carrier protein] <=> Molybdopterin + 2 Sulfur-carrier protein (R09395, EC 2.8.1.12). Catalysed by MoaE-MoaD fusion protein: A0O31_01093.
(4) Molybdopterin => Adenylated molybdopterin. ATP + Molybdopterin <=> Diphosphate + Adenylated molybdopterin (R09726, EC 2.7.7.75). Catalysed by molybdopterin adenylyltransferase: A0O31_01201.
(5) Adenylated molybdopterin => Molybdoenzyme molybdenum cofactor. Adenylated molybdopterin + Molybdate <=> Molybdoenzyme molybdenum cofactor + AMP + H2O (R09735, EC 2.10.1.1). Catalysed by molybdopterin molybdotransferase: A0O31_01820.

[Tetrahydrofolate biosynthesis, GTP => THF (module M00126, partly present)]
(1) GTP => Formamidopyrimidine nucleoside triphosphate. GTP + H2O <=> Formamidopyrimidine nucleoside triphosphate (R00428, EC 3.5.4.16). Catalysed by GTP cyclohydrolase IA: folE (A0O31_00825).
(2) Formamidopyrimidine nucleoside triphosphate => 2,5-Diaminopyrimidine nucleoside triphosphate. Formamidopyrimidine nucleoside triphosphate + H2O <=> 2,5-Diaminopyrimidine nucleoside triphosphate + Formate (R05046, EC 3.5.4.16). Catalysed by GTP cyclohydrolase IA: folE.
(3) 2,5-Diaminopyrimidine nucleoside triphosphate <=> 2,5-Diamino-6-(5'-triphosphoryl-3',4'-trihydroxy-2'-oxopentyl)-amino-4-oxopyrimidine (R05048, EC 3.5.4.16). Catalysed by GTP cyclohydrolase IA: folE.
(4) 2,5-Diamino-6-(5'-triphosphoryl-3',4'-trihydroxy-2'-oxopentyl)-amino-4-oxopyrimidine => 7,8-Dihydroneopterin 3'-triphosphate. 7,8-Dihydroneopterin 3'-triphosphate + H2O <=> 2,5-Diamino-6-(5'-triphosphoryl-3',4'-trihydroxy-2'-oxopentyl)-amino-4-oxopyrimidine (R04639, EC 3.5.4.16). Catalysed by GTP cyclohydrolase IA: folE.
(5) 7,8-Dihydroneopterin 3'-triphosphate => Dihydroneopterin phosphate. Reaction R04638. No gene is listed for this step.
(6) Dihydroneopterin phosphate => 7,8-Dihydroneopterin. Reaction R04621. No gene is listed for this step.
* Alternative to steps 5-6: 7,8-Dihydroneopterin 3'-triphosphate => 7,8-Dihydroneopterin. 7,8-Dihydroneopterin 3'-triphosphate + 3 H2O <=> 7,8-Dihydroneopterin + 3 Orthophosphate (R04620, EC 3.1.3.1). Catalysed by alkaline phosphatase: A0O31_02518.
(7) 7,8-Dihydroneopterin => 6-(Hydroxymethyl)-7,8-dihydropterin. 7,8-Dihydroneopterin <=> Glycolaldehyde + 6-(Hydroxymethyl)-7,8-dihydropterin (R03504, EC 4.1.2.25). Catalysed by 7,8-dihydroneopterin aldolase/epimerase/oxygenase: A0O31_01225.
(8) 6-(Hydroxymethyl)-7,8-dihydropterin => 6-Hydroxymethyl-7,8-dihydropterin diphosphate. ATP + 6-(Hydroxymethyl)-7,8-dihydropterin <=> AMP + 6-Hydroxymethyl-7,8-dihydropterin diphosphate (R03503, EC 2.7.6.3). Catalysed by 2-amino-4-hydroxy-6-hydroxymethyldihydropteridine diphosphokinase: A0O31_00746.
(9) From the product of step 7: 6-(Hydroxymethyl)-7,8-dihydropterin => Dihydropteroate. 6-(Hydroxymethyl)-7,8-dihydropterin + 4-Aminobenzoate <=> Dihydropteroate + H2O (R03066, EC 2.5.1.15). Catalysed by dihydropteroate synthase: A0O31_01224.
(10) From the product of step 8: 6-Hydroxymethyl-7,8-dihydropterin diphosphate => Dihydropteroate. 6-Hydroxymethyl-7,8-dihydropterin diphosphate + 4-Aminobenzoate <=> Diphosphate + Dihydropteroate (R03067, EC 2.5.1.15). Catalysed by dihydropteroate synthase: A0O31_01224.
(11) Dihydropteroate => Dihydrofolate. ATP + Dihydropteroate + L-Glutamate <=> ADP + Orthophosphate + Dihydrofolate (R02237, EC 6.3.2.12, 6.3.2.17). Catalysed by dihydrofolate synthase / folylpolyglutamate synthase: A0O31_01199.
(12) Dihydrofolate <=> Tetrahydrofolate. Reaction R00936 or R00939. No gene is listed for this step.

[Further reactions]
* GTP => 2,5-Diamino-6-(5-phospho-D-ribosylamino)pyrimidin-4(3H)-one. GTP + 4 H2O <=> Formate + 2,5-Diamino-6-(5-phospho-D-ribosylamino)pyrimidin-4(3H)-one + 2 Orthophosphate (R00425, EC 3.5.4.25). Catalysed by 3,4-dihydroxy 2-butanone 4-phosphate synthase / GTP cyclohydrolase II: A0O31_00253.
* 7,8-Dihydroneopterin => 7,8-Dihydroxanthopterin. 7,8-Dihydroneopterin + Oxygen <=> 7,8-Dihydroxanthopterin + Formate + Glycolaldehyde (R11037, EC 1.13.11.81). Catalysed by 7,8-dihydroneopterin aldolase/epimerase/oxygenase: A0O31_01225.
* 7,8-Dihydroneopterin <=> 7,8-Dihydromonapterin (R11073, EC 5.1.99.8). Catalysed by 7,8-dihydroneopterin aldolase/epimerase/oxygenase: A0O31_01225.
* Tetrahydrofolate <=> THF-L-glutamate. ATP + Tetrahydrofolate + L-Glutamate <=> ADP + Orthophosphate + THF-L-glutamate (R00942, EC 6.3.2.17). Catalysed by dihydrofolate synthase / folylpolyglutamate synthase: A0O31_01199.
* 4a-Hydroxytetrahydrobiopterin => Dihydrobiopterin. 4a-Hydroxytetrahydrobiopterin <=> Dihydrobiopterin + H2O (R04734, EC 4.2.1.96). Catalysed by 4a-hydroxytetrahydrobiopterin dehydratase: A0O31_00752.
* Molybdoenzyme molybdenum cofactor => Guanylyl molybdenum cofactor. Molybdoenzyme molybdenum cofactor + GTP <=> Guanylyl molybdenum cofactor + Diphosphate (R11581, EC 2.7.7.77). Catalysed by molybdenum cofactor guanylyltransferase: A0O31_01936.
* THF-polyglutamate <=> THF-polyglutamate. ATP + THF-polyglutamate(n) + L-Glutamate <=> ADP + Orthophosphate + THF-polyglutamate(n+1) (R04241, EC 6.3.2.17). Catalysed by dihydrofolate synthase / folylpolyglutamate synthase: A0O31_01199.

[Modules complete in this genome]
* Molybdenum cofactor biosynthesis, GTP => molybdenum cofactor (M00880)
